Organism: Affinibrenneria salicis. Proteins placed by automatic annotation (unreviewed entries).

Sub-pathway: S-methyl-5-thio-alpha-D-ribose 1-phosphate from S-methyl-5'-thioadenosine (hydrolase route)
Step 1 of 2: adenosylhomocysteine nucleosidase (EC 3.2.2.9); methylthioadenosine nucleosidase (EC 3.2.2.16). Genes: mtnN (FJU30_24260, A0A5J5FS31)
  S-methyl-5'-thioadenosine + H2O = 5-(methylsulfanyl)-D-ribose + adenine [RHEA:13617]
  5'-deoxyadenosine + H2O = 5-deoxy-D-ribose + adenine [RHEA:29859]
  S-adenosyl-L-homocysteine + H2O = S-(5-deoxy-D-ribos-5-yl)-L-homocysteine + adenine [RHEA:17805]
Step 2 of 2: S-methyl-5-thioribose kinase (EC 2.7.1.100). Genes: mtnK (FJU30_00195, A0A5J5G5C4)
  5-(methylsulfanyl)-D-ribose + ATP = 5-(methylsulfanyl)-alpha-D-ribose 1-phosphate + ADP + H(+) [RHEA:22312]

Sub-pathway: L-methionine from S-methyl-5-thio-alpha-D-ribose 1-phosphate
Step 1 of 6: S-methyl-5-thioribose-1-phosphate isomerase (EC 5.3.1.23). Genes: mtnA (FJU30_00200, A0A5J5G5Q0)
  5-(methylsulfanyl)-alpha-D-ribose 1-phosphate = 5-(methylsulfanyl)-D-ribulose 1-phosphate [RHEA:19989]
  5-deoxy-alpha-D-ribose 1-phosphate = 5-deoxy-D-ribulose 1-phosphate [RHEA:61296]
Step 2 of 6: methylthioribulose 1-phosphate dehydratase (EC 4.2.1.109). Genes: mtnB (FJU30_00220, A0A5J5G5C3)
  5-(methylsulfanyl)-D-ribulose 1-phosphate = 5-methylsulfanyl-2,3-dioxopentyl phosphate + H2O [RHEA:15549]
Step 3 of 6: acireductone synthase (EC 3.1.3.77). Genes: mtnC (FJU30_00215, A0A5J5G8E4)
  5-methylsulfanyl-2,3-dioxopentyl phosphate + H2O = 1,2-dihydroxy-5-(methylsulfanyl)pent-1-en-3-one + phosphate [RHEA:21700]
Step 5 of 6: acireductone dioxygenase (Fe(2+)-requiring) (EC 1.13.11.54); acireductone dioxygenase (Ni(2+)-requiring) (EC 1.13.11.53). Genes: mtnD (FJU30_08830, A0A5J5G3K7), mtnD (FJU30_00210, A0A5J5G876)
  1,2-dihydroxy-5-(methylsulfanyl)pent-1-en-3-one + O2 = 4-methylsulfanyl-2-oxobutanoate + formate + 2 H(+) [RHEA:24504]
  1,2-dihydroxy-5-(methylsulfanyl)pent-1-en-3-one + O2 = 3-(methylsulfanyl)propanoate + CO + formate + 2 H(+) [RHEA:14161]

Pathway: L-methionine biosynthesis via salvage pathway (amino-acid biosynthesis) in Affinibrenneria salicis.
